# Phenylalanine, tyrosine and tryptophan biosynthesis - Hydrocurvibacter mobilis
KEGG pathway hmz00400
Organism: Hydrocurvibacter mobilis (Prokaryotes > Bacteria > Campylobacterota > Hydrocurvibacte)
Derived from the reference map by orthology, which does not show that the pathway is active here.
Only part of this genome's gene assignments is listed here.
Class: Metabolism > Amino acid metabolism

Shikimate pathway, phosphoenolpyruvate + erythrose-4P => chorismate (module M00022, complete in this genome)
Step 1: Phosphoenolpyruvate + D-Erythrose 4-phosphate => 2-Dehydro-3-deoxy-D-arabino-heptonate 7-phosphate. Reaction R01826.
Step 2: 2-Dehydro-3-deoxy-D-arabino-heptonate 7-phosphate => 3-Dehydroquinate. 2-Dehydro-3-deoxy-D-arabino-heptonate 7-phosphate <=> 3-Dehydroquinate + Orthophosphate (R03083, EC 4.2.3.4). Catalysed by 3-dehydroquinate synthase: aroB (WCX87_04710).
Step 3: 3-Dehydroquinate <=> 3-Dehydroshikimate. 3-Dehydroquinate <=> 3-Dehydroshikimate + H2O (R03084, EC 4.2.1.10). Catalysed by 3-dehydroquinate dehydratase II: aroQ (WCX87_09130).
Step 4: 3-Dehydroshikimate <=> Shikimate. Reaction R02413.
Step 5: Shikimate => Shikimate 3-phosphate. Reaction R02412.
Step 6: Shikimate 3-phosphate <=> 5-O-(1-Carboxyvinyl)-3-phosphoshikimate. Phosphoenolpyruvate + Shikimate 3-phosphate <=> Orthophosphate + 5-O-(1-Carboxyvinyl)-3-phosphoshikimate (R03460, EC 2.5.1.19). Catalysed by 3-phosphoshikimate 1-carboxyvinyltransferase: aroA (WCX87_04340).
Step 7: 5-O-(1-Carboxyvinyl)-3-phosphoshikimate => Chorismate. 5-O-(1-Carboxyvinyl)-3-phosphoshikimate <=> Chorismate + Orthophosphate (R01714, EC 4.2.3.5). Catalysed by chorismate synthase: aroC (WCX87_10945).

Further reactions
- Indoleglycerol phosphate <=> L-Tryptophan. L-Serine + Indoleglycerol phosphate <=> L-Tryptophan + D-Glyceraldehyde 3-phosphate + H2O (R02722, EC 4.2.1.20). Catalysed by tryptophan synthase alpha chain: trpA (WCX87_08830).
- Chorismate <=> Prephenate (R01715, EC 5.4.99.5). Catalysed by chorismate mutase / prephenate dehydratase: pheA (WCX87_02960).
- Prephenate => Phenylpyruvate. Prephenate <=> Phenylpyruvate + H2O + CO2 (R01373, EC 4.2.1.51). Catalysed by chorismate mutase / prephenate dehydratase: pheA.
- Phenylpyruvate <=> L-Phenylalanine. L-Phenylalanine + 2-Oxoglutarate <=> Phenylpyruvate + L-Glutamate (R00694, EC 2.6.1.1, 2.6.1.9). Catalysed by aspartate aminotransferase: WCX87_05880; histidinol-phosphate aminotransferase: hisC (WCX87_02965).
- 3-(4-Hydroxyphenyl)pyruvate <=> L-Tyrosine. L-Tyrosine + 2-Oxoglutarate <=> 3-(4-Hydroxyphenyl)pyruvate + L-Glutamate (R00734, EC 2.6.1.1, 2.6.1.9). Catalysed by aspartate aminotransferase: WCX87_05880; histidinol-phosphate aminotransferase: hisC.
- L-Arogenate => L-Phenylalanine. L-Arogenate <=> L-Phenylalanine + H2O + CO2 (R00691, EC 4.2.1.51). Catalysed by chorismate mutase / prephenate dehydratase: pheA.
- Indoleglycerol phosphate <=> Indole. Indoleglycerol phosphate <=> Indole + D-Glyceraldehyde 3-phosphate (R02340, EC 4.2.1.20). Catalysed by tryptophan synthase alpha chain: trpA.
- Indole => L-Tryptophan. L-Serine + Indole <=> L-Tryptophan + H2O (R00674, EC 4.2.1.20). Catalysed by tryptophan synthase alpha chain: trpA.

Modules complete in this genome
- Shikimate pathway, phosphoenolpyruvate + erythrose-4P => chorismate (M00022)
- Tryptophan biosynthesis, chorismate => tryptophan (M00023)
